Protein homeostasis > ubiquitin-proteasome system > ubiquitin-fold protein conjugation > ubiquitin conjugation (ubiquitylation) > ubiquitin-ligase E3 activities > RBR-type E3 ligase activities > E3 ubiquitin ligase (RBR-Helicase)
Eragrostis curvula, MapMan bin assignment (PLAZA 5.0)

Identifier: 19.2.2.1.4.4.3
Parent bin: Protein homeostasis > ubiquitin-proteasome system > ubiquitin-fold protein conjugation > ubiquitin conjugation (ubiquitylation) > ubiquitin-ligase E3 activities > RBR-type E3 ligase activities

Genes assigned to this bin (1):
- EJB05_11159
